Proline biosynthesis V (from arginine)

Organism: Manihot esculenta
Source: Plant Reactome R-MES-1119318; GO: L-proline biosynthetic process (GO:0055129)

Inferred computationally, by protein orthology, from the curated rice pathway; names of forms and residue numbers follow that pathway's proteins.

Parent pathway: Amino acid biosynthesis

Steps (the source gives no order):

Reaction 1: ornithine aminotransferase
Reaction: L-Orn + 2OG -> L-Glu5S + L-Glu
Takes place in: cytosol
Catalysed by: Homologues of aminotransferase (LOC_OS03G44150), L-ornithine transaminase activity (EC 2.6.1.13)
Where:
  L-Orn = L-ornithinium(1+)
  2OG = 2-oxoglutarate(2-)
  L-Glu5S = L-glutamic 5-semialdehyde zwitterion
  L-Glu = L-glutamate(1-)
  Homologues of aminotransferase (LOC_OS03G44150) = any of LOC110605244, LOC110602215
Follows, from another pathway: arginase (in Citrulline biosynthesis)

Reaction 2: pyrroline-5-carboxylate reductase
Reaction: 1PYR-5COOH + NAD(P)H + H+ -> L-Pro + NAD(P)+
Takes place in: cytosol
Catalysed by: LOC110622647, pyrroline-5-carboxylate reductase activity (EC 1.5.1.2)
Where:
  1PYR-5COOH = (S)-1-pyrroline-5-carboxylate
  NAD(P)H = any of NADH, NADPH
  L-Pro = L-proline zwitterion
  NAD(P)+ = any of NAD+, NADP+

Members (3): LOC110602215, LOC110605244, LOC110622647